KBase model GCF_001889105.1: Reactions with no subsystem (part 2 of 2)
Organism: Sinorhizobium americanum
207 reactions and 267 genes.

103. 6-methyl-octanoyl-ACP:malonyl-[acyl-carrier-protein] C-acyltransferase (decarboxylating) (rxn05367_c0), EC 2.3.1.0
   Malonyl-acyl-carrierprotein- + 6-methyl-octanoyl-ACP => CO2 + ACP + 8-methyl-3-oxo-decanoyl-ACP  (cytosol)
   Genes: SAMCFNEI73_RS10495 and SAMCFNEI73_RS19290 and SAMCFNEI73_RS06255 and SAMCFNEI73_RS06190 and SAMCFNEI73_RS05745

104. 8-methyl-3-oxo-decanoyl-ACP:NADP+ oxidoreductase (rxn05368_c0), EC 1.1.1.0
   NADPH + H+ + 8-methyl-3-oxo-decanoyl-ACP <=> NADP + 8-methyl-3-hydroxy-decanoyl-ACP  (cytosol)
   Genes: SAMCFNEI73_RS17635 and SAMCFNEI73_RS30350 and SAMCFNEI73_RS22170 and SAMCFNEI73_RS29190 and SAMCFNEI73_RS18205 and SAMCFNEI73_RS05735 and SAMCFNEI73_RS23150 and SAMCFNEI73_RS29325 and SAMCFNEI73_RS25725 and SAMCFNEI73_RS23645 and SAMCFNEI73_RS31065 and SAMCFNEI73_RS06250 and SAMCFNEI73_RS11235 and SAMCFNEI73_RS28295 and SAMCFNEI73_RS19860 and SAMCFNEI73_RS22995 and SAMCFNEI73_RS25730 and SAMCFNEI73_RS29425 and SAMCFNEI73_RS31025 and SAMCFNEI73_RS28805 and SAMCFNEI73_RS30380 and SAMCFNEI73_RS18660 and SAMCFNEI73_RS31060 and SAMCFNEI73_RS29025 and SAMCFNEI73_RS23655

105. 8-methyl-3-hydroxy-decanoyl-ACP hydro-lyase (rxn05369_c0), EC 4.2.1.0
   8-methyl-3-hydroxy-decanoyl-ACP => H2O + 8-methyl-trans-dec-2-enoyl-ACP  (cytosol)

106. 8-methyl-trans-dec-2-enoyl-ACP:NAD+ oxidoreductase (A-specific) (rxn05435_c0), EC 1.3.1.0
   NADH + H+ + 8-methyl-trans-dec-2-enoyl-ACP => NAD + 8-methyl-decanoyl-ACP  (cytosol)
   Genes: SAMCFNEI73_RS11095 and SAMCFNEI73_RS04520 and SAMCFNEI73_RS01315

107. 8-methyl-decanoyl-ACP:malonyl-[acyl-carrier-protein] C-acyltransferase (decarboxylating) (rxn05371_c0), EC 2.3.1.0
   Malonyl-acyl-carrierprotein- + 8-methyl-decanoyl-ACP => CO2 + ACP + 10-methyl-3-oxo-dodecanoyl-ACP  (cytosol)
   Genes: SAMCFNEI73_RS10495 and SAMCFNEI73_RS19290 and SAMCFNEI73_RS06255 and SAMCFNEI73_RS06190 and SAMCFNEI73_RS05745

108. 10-methyl-3-oxo-dodecanoyl-ACP:NADP+ oxidoreductase (rxn05372_c0), EC 1.1.1.0
   NADPH + H+ + 10-methyl-3-oxo-dodecanoyl-ACP <=> NADP + 10-methyl-3-hydroxy-dodecanoyl-ACP  (cytosol)
   Genes: SAMCFNEI73_RS17635 and SAMCFNEI73_RS30350 and SAMCFNEI73_RS22170 and SAMCFNEI73_RS29190 and SAMCFNEI73_RS18205 and SAMCFNEI73_RS05735 and SAMCFNEI73_RS23150 and SAMCFNEI73_RS29325 and SAMCFNEI73_RS25725 and SAMCFNEI73_RS23645 and SAMCFNEI73_RS31065 and SAMCFNEI73_RS11235 and SAMCFNEI73_RS06250 and SAMCFNEI73_RS28295 and SAMCFNEI73_RS19860 and SAMCFNEI73_RS22995 and SAMCFNEI73_RS25730 and SAMCFNEI73_RS29425 and SAMCFNEI73_RS31025 and SAMCFNEI73_RS28805 and SAMCFNEI73_RS30380 and SAMCFNEI73_RS18660 and SAMCFNEI73_RS31060 and SAMCFNEI73_RS29025 and SAMCFNEI73_RS23655

109. 10-methyl-3-hydroxy-dodecanoyl-ACP hydro-lyase (rxn05373_c0), EC 4.2.1.0
   10-methyl-3-hydroxy-dodecanoyl-ACP => H2O + 10-methyl-trans-dodec-2-enoyl-ACP  (cytosol)

110. 10-methyl-trans-dodec-2-enoyl-ACP:NAD+ oxidoreductase (A-specific) (rxn05436_c0), EC 1.3.1.0
   NADH + H+ + 10-methyl-trans-dodec-2-enoyl-ACP => NAD + 10-methyl-dodecanoyl-ACP  (cytosol)
   Genes: SAMCFNEI73_RS11095 and SAMCFNEI73_RS04520 and SAMCFNEI73_RS01315

111. 10-methyl-dodecanoyl-ACP:malonyl-[acyl-carrier-protein] C-acyltransferase (decarboxylating) (rxn05375_c0), EC 2.3.1.0
   Malonyl-acyl-carrierprotein- + 10-methyl-dodecanoyl-ACP => CO2 + ACP + 12-methyl-3-oxo-tetra-decanoyl-ACP  (cytosol)
   Genes: SAMCFNEI73_RS10495 and SAMCFNEI73_RS19290 and SAMCFNEI73_RS06255 and SAMCFNEI73_RS06190 and SAMCFNEI73_RS05745

112. 12-methyl-3-oxo-tetra-decanoyl-ACP:NADP+ oxidoreductase (rxn05376_c0), EC 1.1.1.0
   NADPH + H+ + 12-methyl-3-oxo-tetra-decanoyl-ACP <=> NADP + 12-methyl-3-hydroxy-tetra-decanoyl-ACP  (cytosol)
   Genes: SAMCFNEI73_RS17635 and SAMCFNEI73_RS30350 and SAMCFNEI73_RS22170 and SAMCFNEI73_RS29190 and SAMCFNEI73_RS18205 and SAMCFNEI73_RS05735 and SAMCFNEI73_RS23150 and SAMCFNEI73_RS29325 and SAMCFNEI73_RS25725 and SAMCFNEI73_RS23645 and SAMCFNEI73_RS31065 and SAMCFNEI73_RS06250 and SAMCFNEI73_RS11235 and SAMCFNEI73_RS28295 and SAMCFNEI73_RS19860 and SAMCFNEI73_RS22995 and SAMCFNEI73_RS29425 and SAMCFNEI73_RS25730 and SAMCFNEI73_RS31025 and SAMCFNEI73_RS28805 and SAMCFNEI73_RS18660 and SAMCFNEI73_RS30380 and SAMCFNEI73_RS29025 and SAMCFNEI73_RS31060 and SAMCFNEI73_RS23655

113. 12-methyl-3-hydroxy-tetra-decanoyl-ACP hydro-lyase (rxn05377_c0), EC 4.2.1.0
   12-methyl-3-hydroxy-tetra-decanoyl-ACP => H2O + 12-methyl-trans-tetra-dec-2-enoyl-ACP  (cytosol)

114. 12-methyl-trans-tetra-dec-2-enoyl-ACP:NAD+ oxidoreductase (A-specific) (rxn05437_c0), EC 1.3.1.0
   NADH + H+ + 12-methyl-trans-tetra-dec-2-enoyl-ACP => NAD + 12-methyl-tetra-decanoyl-ACP  (cytosol)
   Genes: SAMCFNEI73_RS11095 and SAMCFNEI73_RS04520 and SAMCFNEI73_RS01315

115. 12-methyl-tetra-decanoyl-ACP:malonyl-[acyl-carrier-protein] C-acyltransferase (decarboxylating) (rxn05379_c0), EC 2.3.1.0
   Malonyl-acyl-carrierprotein- + 12-methyl-tetra-decanoyl-ACP => CO2 + ACP + 14-methyl-3-oxo-hexa-decanoyl-ACP  (cytosol)
   Genes: SAMCFNEI73_RS10495 and SAMCFNEI73_RS19290 and SAMCFNEI73_RS06255 and SAMCFNEI73_RS06190 and SAMCFNEI73_RS05745

116. 14-methyl-3-oxo-hexa-decanoyl-ACP:NADP+ oxidoreductase (rxn05380_c0), EC 1.1.1.0
   NADPH + H+ + 14-methyl-3-oxo-hexa-decanoyl-ACP <=> NADP + 14-methyl-3-hydroxy-hexa-decanoyl-ACP  (cytosol)
   Genes: SAMCFNEI73_RS17635 and SAMCFNEI73_RS30350 and SAMCFNEI73_RS22170 and SAMCFNEI73_RS29190 and SAMCFNEI73_RS18205 and SAMCFNEI73_RS05735 and SAMCFNEI73_RS23150 and SAMCFNEI73_RS29325 and SAMCFNEI73_RS25725 and SAMCFNEI73_RS23645 and SAMCFNEI73_RS31065 and SAMCFNEI73_RS11235 and SAMCFNEI73_RS06250 and SAMCFNEI73_RS28295 and SAMCFNEI73_RS19860 and SAMCFNEI73_RS22995 and SAMCFNEI73_RS25730 and SAMCFNEI73_RS29425 and SAMCFNEI73_RS31025 and SAMCFNEI73_RS28805 and SAMCFNEI73_RS30380 and SAMCFNEI73_RS18660 and SAMCFNEI73_RS31060 and SAMCFNEI73_RS29025 and SAMCFNEI73_RS23655

117. 14-methyl-3-hydroxy-hexa-decanoyl-ACP hydro-lyase (rxn05381_c0), EC 4.2.1.0
   14-methyl-3-hydroxy-hexa-decanoyl-ACP => H2O + 14-methyl-trans-hexa-dec-2-enoyl-ACP  (cytosol)

118. 14-methyl-trans-hexa-dec-2-enoyl-ACP:NAD+ oxidoreductase (A-specific) (rxn05438_c0), EC 1.3.1.0
   NADH + H+ + 14-methyl-trans-hexa-dec-2-enoyl-ACP => NAD + 14-methyl-hexa-decanoyl-ACP  (cytosol)
   Genes: SAMCFNEI73_RS11095 and SAMCFNEI73_RS04520 and SAMCFNEI73_RS01315

119. citrate hydroxymutase (rxn00973_c0), EC 4.2.1.3
   Citrate <=> Isocitrate  (cytosol)
   Genes: SAMCFNEI73_RS30665 and SAMCFNEI73_RS17275

120. DNA replication (rxn13783_c0)
   => DNA replication  (cytosol)
   Genes: SAMCFNEI73_RS16700 and SAMCFNEI73_RS06790 and SAMCFNEI73_RS01800 and SAMCFNEI73_RS00665 and SAMCFNEI73_RS07470 and SAMCFNEI73_RS11770 and SAMCFNEI73_RS19555 and SAMCFNEI73_RS11675 and SAMCFNEI73_RS17780 and SAMCFNEI73_RS04725 and SAMCFNEI73_RS09050 and SAMCFNEI73_RS09565 and SAMCFNEI73_RS09360 and SAMCFNEI73_RS07935 and SAMCFNEI73_RS01595 and SAMCFNEI73_RS18485 and SAMCFNEI73_RS00060 and SAMCFNEI73_RS09345 and SAMCFNEI73_RS19005 and SAMCFNEI73_RS06045 and SAMCFNEI73_RS12580 and SAMCFNEI73_RS07930 and SAMCFNEI73_RS06725

121. aminopeptidase (rxn12637_c0), EC 3.4.13.18
   H2O + gly-asp-L <=> Glycine + L-Aspartate  (cytosol)
   Genes: (SAMCFNEI73_RS13035 and SAMCFNEI73_RS08055) or SAMCFNEI73_RS05800 or SAMCFNEI73_RS05250 or SAMCFNEI73_RS01055

122. Gly-Phe aminopeptidase (rxn12846_c0), EC 3.4.11.2
   H2O + Gly-Phe <=> Glycine + L-Phenylalanine  (cytosol)
   Genes: (SAMCFNEI73_RS13035 and SAMCFNEI73_RS08055) or SAMCFNEI73_RS05800 or SAMCFNEI73_RS05250 or SAMCFNEI73_RS01055

123. aminopeptidase (rxn12641_c0), EC 3.4.13.18
   H2O + L-alanylglycine <=> Glycine + L-Alanine  (cytosol)
   Genes: (SAMCFNEI73_RS13035 and SAMCFNEI73_RS08055) or SAMCFNEI73_RS05800 or SAMCFNEI73_RS05250 or SAMCFNEI73_RS01055

124. Gly-Try aminopeptidase (rxn12847_c0), EC 3.4.11.2
   H2O + Gly-Tyr <=> Glycine + L-Tyrosine  (cytosol)
   Genes: (SAMCFNEI73_RS13035 and SAMCFNEI73_RS08055) or SAMCFNEI73_RS05800 or SAMCFNEI73_RS05250 or SAMCFNEI73_RS01055

125. aminopeptidase (rxn12646_c0), EC 3.4.13.18
   H2O + Gly-Gln <=> Glycine + L-Glutamine  (cytosol)
   Genes: (SAMCFNEI73_RS13035 and SAMCFNEI73_RS08055) or SAMCFNEI73_RS05800 or SAMCFNEI73_RS05250 or SAMCFNEI73_RS01055

126. Gly-Cys aminopeptidase (rxn12844_c0), EC 3.4.11.2
   H2O + Gly-Cys <=> Glycine + L-Cysteine  (cytosol)
   Genes: (SAMCFNEI73_RS13035 and SAMCFNEI73_RS08055) or SAMCFNEI73_RS05800 or SAMCFNEI73_RS05250 or SAMCFNEI73_RS01055

127. methionyl aminopeptidase (rxn12634_c0)
   H2O + gly-glu-L <=> L-Glutamate + Glycine  (cytosol)
   Genes: (SAMCFNEI73_RS13035 and SAMCFNEI73_RS08055) or SAMCFNEI73_RS05800 or SAMCFNEI73_RS05250 or SAMCFNEI73_RS01055

128. 10-Formyltetrahydrofolate:L-glutamate ligase (ADP-forming) (rxn01210_c0), EC 6.3.2.12, 6.3.2.17
   ATP + L-Glutamate + 10-Formyltetrahydrofolate => ADP + Phosphate + H+ + 10-Formyl-THF-L-glutamate  (cytosol)
   Genes: SAMCFNEI73_RS00165

129. methionyl aminopeptidase (rxn12640_c0)
   H2O + ala-L-glu-L <=> L-Glutamate + L-Alanine  (cytosol)
   Genes: (SAMCFNEI73_RS13035 and SAMCFNEI73_RS08055) or SAMCFNEI73_RS05800 or SAMCFNEI73_RS05250 or SAMCFNEI73_RS01055

130. 4-Hydroxy-L-glutamate:2-oxoglutarate aminotransferase (rxn02339_c0), EC 2.6.1.23
   2-Oxoglutarate + 4-Hydroxy-L-glutamate <=> L-Glutamate + 4-Hydroxy-2-oxoglutarate  (cytosol)
   Genes: SAMCFNEI73_RS17875 and SAMCFNEI73_RS25700 and SAMCFNEI73_RS12615 and SAMCFNEI73_RS08075 and SAMCFNEI73_RS21255 and SAMCFNEI73_RS24860 and SAMCFNEI73_RS17560 and SAMCFNEI73_RS23130 and SAMCFNEI73_RS01475 and SAMCFNEI73_RS09625 and SAMCFNEI73_RS28220

131. gamma-glutamyltranspeptidase family protein (rxn02792_c0), EC 2.3.2.2
   L-Glutamate + H+ + L-3-Cyanoalanine => H2O + CO2 + gamma-Glutamyl-3-aminopropiononitrile  (cytosol)
   Genes: SAMCFNEI73_RS24125

132. methionyl aminopeptidase (rxn12644_c0)
   H2O + ala-L-Thr-L <=> L-Alanine + L-Threonine  (cytosol)
   Genes: (SAMCFNEI73_RS13035 and SAMCFNEI73_RS08055) or SAMCFNEI73_RS05800 or SAMCFNEI73_RS05250 or SAMCFNEI73_RS01055

133. aminopeptidase (rxn12639_c0), EC 3.4.13.18
   H2O + Ala-Gln <=> L-Alanine + L-Glutamine  (cytosol)
   Genes: (SAMCFNEI73_RS13035 and SAMCFNEI73_RS08055) or SAMCFNEI73_RS05800 or SAMCFNEI73_RS05250 or SAMCFNEI73_RS01055

134. aminopeptidase (rxn12633_c0), EC 3.4.13.18
   H2O + ala-L-asp-L <=> L-Alanine + L-Aspartate  (cytosol)
   Genes: (SAMCFNEI73_RS13035 and SAMCFNEI73_RS08055) or SAMCFNEI73_RS05800 or SAMCFNEI73_RS05250 or SAMCFNEI73_RS01055

135. aminopeptidase (rxn12642_c0), EC 3.4.13.18
   H2O + Ala-His <=> L-Alanine + L-Histidine  (cytosol)
   Genes: (SAMCFNEI73_RS13035 and SAMCFNEI73_RS08055) or SAMCFNEI73_RS05800 or SAMCFNEI73_RS05250 or SAMCFNEI73_RS01055

136. methionyl aminopeptidase (rxn12636_c0)
   H2O + H+ + met-L-ala-L <=> L-Alanine + L-Methionine  (cytosol)
   Genes: (SAMCFNEI73_RS13035 and SAMCFNEI73_RS08055) or SAMCFNEI73_RS05800 or SAMCFNEI73_RS05250 or SAMCFNEI73_RS01055

137. aminopeptidase (rxn12635_c0), EC 3.4.13.18
   H2O + Gly-Met <=> Glycine + L-Methionine  (cytosol)
   Genes: (SAMCFNEI73_RS13035 and SAMCFNEI73_RS08055) or SAMCFNEI73_RS05800 or SAMCFNEI73_RS05250 or SAMCFNEI73_RS01055

138. Gly-Leu aminopeptidase (rxn12845_c0), EC 3.4.11.2
   H2O + Gly-Leu <=> Glycine + L-Leucine  (cytosol)
   Genes: (SAMCFNEI73_RS13035 and SAMCFNEI73_RS08055) or SAMCFNEI73_RS05800 or SAMCFNEI73_RS05250 or SAMCFNEI73_RS01055

139. methionyl aminopeptidase (rxn12645_c0)
   H2O + gly-asn-L <=> Glycine + L-Asparagine  (cytosol)
   Genes: (SAMCFNEI73_RS13035 and SAMCFNEI73_RS08055) or SAMCFNEI73_RS05800 or SAMCFNEI73_RS05250 or SAMCFNEI73_RS01055

140. NAD kinase (dTTP) (rxn10060_c0), EC 2.7.1.23
   NAD + TTP <=> NADP + H+ + dTDP  (cytosol)
   Genes: SAMCFNEI73_RS06950

141. methionyl aminopeptidase (rxn12638_c0)
   H2O + gly-pro-L => Glycine + L-Proline  (cytosol)
   Genes: (SAMCFNEI73_RS13035 and SAMCFNEI73_RS08055) or SAMCFNEI73_RS05800 or SAMCFNEI73_RS05250 or SAMCFNEI73_RS01055

142. (S)-2-methylbutanoyl-CoA:oxygen 2,3-oxidoreductase (rxn02268_c0), EC 1.3.99.2
   O2 + 2 2-Methylbutyryl-CoA => 2 H2O + 2 Tiglyl-CoA  (cytosol)
   Genes: SAMCFNEI73_RS12110

143. FACOAL150(anteiso) (rxn05248_c0), EC 6.2.1.3
   ATP + CoA + fa4 => PPi + AMP + fa4coa  (cytosol)
   Genes: SAMCFNEI73_RS28800 and SAMCFNEI73_RS31245 and SAMCFNEI73_RS02360 and SAMCFNEI73_RS05830 and SAMCFNEI73_RS28110

144. NCAIR synthetase and NCAIR mutase (rxn05229_c0)
   ATP + H2CO3 + AIR => ADP + Phosphate + H+ + 5'-Phosphoribosyl-4-carboxy-5-aminoimidazole  (cytosol)
   Genes: SAMCFNEI73_RS15370 and SAMCFNEI73_RS15365

145. FMN-dependent monooxygenase (hexanesulfonate) (rxn10067_c0)
   O2 + FMNH2 + hexanesulfonate => H2O + FMN + H+ + Sulfite + hexanal  (cytosol)
   Genes: SAMCFNEI73_RS20405 and SAMCFNEI73_RS13905 and SAMCFNEI73_RS28580

146. 14-methyl-trans-pentadec-2-enoyl-ACP:NAD+ oxidoreductase (A-specific) (rxn05450_c0), EC 1.3.1.0
   NADH + H+ + 14-methyl-trans-pentadec-2-enoyl-ACP => NAD + 14-methyl-pentadecanoyl-ACP  (cytosol)
   Genes: SAMCFNEI73_RS11095 and SAMCFNEI73_RS04520 and SAMCFNEI73_RS01315

147. 4-amino-5-hydroxymethyl-2-methylpyrimidine synthetase (rxn09997_c0)
   H2O + AIR <=> 0.5 O2 + Phosphate + H+ + Glycolaldehyde + Toxopyrimidine  (cytosol)
   Genes: SAMCFNEI73_RS31200

148. Acetyl-CoA:carbon-dioxide ligase (ADP-forming) (rxn06673_c0), EC 6.4.1.2
   Acetyl-CoA + Carboxybiotin-carboxyl-carrier protein => Malonyl-CoA + Holo-[carboxylase]  (cytosol)
   Genes: SAMCFNEI73_RS14645 and SAMCFNEI73_RS00160

149. 10-methyl-trans-undec-2-enoyl-ACP:NAD+ oxidoreductase (A-specific) (rxn05448_c0), EC 1.3.1.0
   NADH + H+ + 10-methyl-trans-undec-2-enoyl-ACP => NAD + 10-methyl-undecanoyl-ACP  (cytosol)
   Genes: SAMCFNEI73_RS11095 and SAMCFNEI73_RS04520 and SAMCFNEI73_RS01315

150. 10-methyl-undecanoyl-ACP:malonyl-[acyl-carrier-protein] C-acyltransferase (decarboxylating) (rxn05425_c0), EC 2.3.1.0
   Malonyl-acyl-carrierprotein- + 10-methyl-undecanoyl-ACP => CO2 + ACP + 12-methyl-3-oxo-tridecanoyl-ACP  (cytosol)
   Genes: SAMCFNEI73_RS10495 and SAMCFNEI73_RS19290 and SAMCFNEI73_RS06255 and SAMCFNEI73_RS06190 and SAMCFNEI73_RS05745

151. 12-methyl-3-oxo-tridecanoyl-ACP:NADP+ oxidoreductase (rxn05426_c0), EC 1.1.1.0
   NADPH + H+ + 12-methyl-3-oxo-tridecanoyl-ACP <=> NADP + 12-methyl-3-hydroxy-tridecanoyl-ACP  (cytosol)
   Genes: SAMCFNEI73_RS17635 and SAMCFNEI73_RS30350 and SAMCFNEI73_RS22170 and SAMCFNEI73_RS29190 and SAMCFNEI73_RS18205 and SAMCFNEI73_RS05735 and SAMCFNEI73_RS23150 and SAMCFNEI73_RS29325 and SAMCFNEI73_RS25725 and SAMCFNEI73_RS23645 and SAMCFNEI73_RS31065 and SAMCFNEI73_RS06250 and SAMCFNEI73_RS28295 and SAMCFNEI73_RS11235 and SAMCFNEI73_RS19860 and SAMCFNEI73_RS22995 and SAMCFNEI73_RS29425 and SAMCFNEI73_RS25730 and SAMCFNEI73_RS31025 and SAMCFNEI73_RS28805 and SAMCFNEI73_RS18660 and SAMCFNEI73_RS30380 and SAMCFNEI73_RS29025 and SAMCFNEI73_RS31060 and SAMCFNEI73_RS23655

152. 6-methyl-trans-hept-2-enoyl-ACP:NAD+ oxidoreductase (A-specific) (rxn05446_c0), EC 1.3.1.0
   NADH + H+ + 6-methyl-trans-hept-2-enoyl-ACP => NAD + 6-methyl-heptanoyl-ACP  (cytosol)
   Genes: SAMCFNEI73_RS11095 and SAMCFNEI73_RS04520 and SAMCFNEI73_RS01315

153. 6-methyl-heptanoyl-ACP:malonyl-[acyl-carrier-protein] C-acyltransferase (decarboxylating) (rxn05417_c0), EC 2.3.1.0
   Malonyl-acyl-carrierprotein- + 6-methyl-heptanoyl-ACP => CO2 + ACP + 8-methyl-3-oxo-nonanoyl-ACP  (cytosol)
   Genes: SAMCFNEI73_RS10495 and SAMCFNEI73_RS19290 and SAMCFNEI73_RS06255 and SAMCFNEI73_RS06190 and SAMCFNEI73_RS05745

154. 8-methyl-3-oxo-nonanoyl-ACP:NADP+ oxidoreductase (rxn05418_c0), EC 1.1.1.0
   NADPH + H+ + 8-methyl-3-oxo-nonanoyl-ACP <=> NADP + 8-methyl-3-hydroxy-nonanoyl-ACP  (cytosol)
   Genes: SAMCFNEI73_RS17635 and SAMCFNEI73_RS30350 and SAMCFNEI73_RS22170 and SAMCFNEI73_RS29190 and SAMCFNEI73_RS18205 and SAMCFNEI73_RS05735 and SAMCFNEI73_RS23150 and SAMCFNEI73_RS29325 and SAMCFNEI73_RS25725 and SAMCFNEI73_RS23645 and SAMCFNEI73_RS31065 and SAMCFNEI73_RS06250 and SAMCFNEI73_RS11235 and SAMCFNEI73_RS28295 and SAMCFNEI73_RS19860 and SAMCFNEI73_RS22995 and SAMCFNEI73_RS29425 and SAMCFNEI73_RS25730 and SAMCFNEI73_RS31025 and SAMCFNEI73_RS28805 and SAMCFNEI73_RS18660 and SAMCFNEI73_RS30380 and SAMCFNEI73_RS29025 and SAMCFNEI73_RS31060 and SAMCFNEI73_RS23655

155. guanylate kinase (GMP:dATP) (rxn09562_c0)
   H+ + dATP + GMP <=> GDP + dADP  (cytosol)
   Genes: SAMCFNEI73_RS05760 and SAMCFNEI73_RS26170

156. RNA transcription (rxn13784_c0)
   => RNA transcription  (cytosol)
   Genes: SAMCFNEI73_RS12800 and SAMCFNEI73_RS12555 and SAMCFNEI73_RS02205 and SAMCFNEI73_RS07040 and SAMCFNEI73_RS07035 and SAMCFNEI73_RS07195 and SAMCFNEI73_RS01075 and SAMCFNEI73_RS05430 and SAMCFNEI73_RS17360

157. alpha-N-arabinofuranosidase (rxn09988_c0), EC 3.2.1.55
   2 H2O + Arabinan => 3 L-Arabinose  (cytosol)
   Genes: SAMCFNEI73_RS06020

158. Ferrocytochrome-c:oxygen oxidoreductase (rxn00058_c0), EC 1.7.2.1, 1.9.3.1
   O2 + 4 H+ + 4 Cytochrome c2+ <=> 2 H2O + 4 Cytochrome c3+  (cytosol)
   Genes: SAMCFNEI73_RS13850 or SAMCFNEI73_RS04550 or SAMCFNEI73_RS10460 or SAMCFNEI73_RS13855 or SAMCFNEI73_RS13845 or SAMCFNEI73_RS15760 or SAMCFNEI73_RS04555 or SAMCFNEI73_RS13860 or SAMCFNEI73_RS10470 or (SAMCFNEI73_RS20760 and SAMCFNEI73_RS10475) or SAMCFNEI73_RS04570

159. aldehyde dehydrogenase (aminoacetaldehyde, NAD) (rxn05735_c0)
   H2O + NAD + Aminoacetaldehyde => NADH + Glycine + 2 H+  (cytosol)
   Genes: SAMCFNEI73_RS25970 and SAMCFNEI73_RS27055 and SAMCFNEI73_RS12010 and SAMCFNEI73_RS14950 and SAMCFNEI73_RS24775 and SAMCFNEI73_RS20865 and SAMCFNEI73_RS12735 and SAMCFNEI73_RS31075

160. aminopeptidase (rxn12643_c0), EC 3.4.13.18
   H2O + Ala-Leu => L-Alanine + L-Leucine  (cytosol)
   Genes: (SAMCFNEI73_RS13035 and SAMCFNEI73_RS08055) or SAMCFNEI73_RS05800 or SAMCFNEI73_RS05250 or SAMCFNEI73_RS01055

161. FACOAL170(anteiso) (rxn05251_c0), EC 6.2.1.3
   ATP + CoA + fa12 => PPi + AMP + fa12coa  (cytosol)
   Genes: SAMCFNEI73_RS28800 and SAMCFNEI73_RS31245 and SAMCFNEI73_RS02360 and SAMCFNEI73_RS05830 and SAMCFNEI73_RS28110

162. 2-octaprenyl-6-methoxyphenol hydroxylase (rxn12224_c0)
   O2 + 2-Octaprenyl-6-methoxyphenol => H2O + 2-Octaprenyl-6-methoxy-1,4-benzoquinone  (cytosol)
   Genes: SAMCFNEI73_RS08220

163. Protein biosynthesis (rxn13782_c0)
   => Protein biosynthesis  (cytosol)
   Genes: SAMCFNEI73_RS04270 and SAMCFNEI73_RS04250 and SAMCFNEI73_RS07080 and SAMCFNEI73_RS07185 and SAMCFNEI73_RS07775 and SAMCFNEI73_RS01105 and SAMCFNEI73_RS09325 and SAMCFNEI73_RS09680 and SAMCFNEI73_RS07075 and SAMCFNEI73_RS07160 and SAMCFNEI73_RS15725 and SAMCFNEI73_RS16940 and SAMCFNEI73_RS07915 and SAMCFNEI73_RS15980 and SAMCFNEI73_RS07110 and SAMCFNEI73_RS01375 and SAMCFNEI73_RS07125 and SAMCFNEI73_RS01795 and SAMCFNEI73_RS27350 and SAMCFNEI73_RS14590 and SAMCFNEI73_RS01370 and SAMCFNEI73_RS07130 and SAMCFNEI73_RS05710 and SAMCFNEI73_RS09720 and SAMCFNEI73_RS07030 and SAMCFNEI73_RS07960 and SAMCFNEI73_RS17450 and SAMCFNEI73_RS02210 and SAMCFNEI73_RS07430 and SAMCFNEI73_RS07155 and SAMCFNEI73_RS03940 and SAMCFNEI73_RS07135 and SAMCFNEI73_RS07050 and SAMCFNEI73_RS01360 and SAMCFNEI73_RS01975 and SAMCFNEI73_RS06845 and SAMCFNEI73_RS09230 and SAMCFNEI73_RS07095 and SAMCFNEI73_RS07100 and SAMCFNEI73_RS07880 and SAMCFNEI73_RS02090 and SAMCFNEI73_RS15375 and SAMCFNEI73_RS09555 and SAMCFNEI73_RS07090 and SAMCFNEI73_RS07070 and SAMCFNEI73_RS07105 and SAMCFNEI73_RS07145 and SAMCFNEI73_RS05595 and SAMCFNEI73_RS06865 and SAMCFNEI73_RS07020 and SAMCFNEI73_RS07165 and SAMCFNEI73_RS07150 and SAMCFNEI73_RS07140 and SAMCFNEI73_RS15975 and SAMCFNEI73_RS07120 and SAMCFNEI73_RS07085 and SAMCFNEI73_RS07170 and SAMCFNEI73_RS07055 and SAMCFNEI73_RS05700 and SAMCFNEI73_RS07200 and SAMCFNEI73_RS07115 and SAMCFNEI73_RS06480 and SAMCFNEI73_RS01365 and SAMCFNEI73_RS06765 and SAMCFNEI73_RS16935 and SAMCFNEI73_RS07190 and SAMCFNEI73_RS04000 and SAMCFNEI73_RS05995 and SAMCFNEI73_RS15300 and SAMCFNEI73_RS06840 and SAMCFNEI73_RS15100 and SAMCFNEI73_RS17350 and SAMCFNEI73_RS17185 and SAMCFNEI73_RS07025 and SAMCFNEI73_RS17770 and SAMCFNEI73_RS06475 and SAMCFNEI73_RS05715

164. Adenosine 3',5'-bisphosphate 3'-phosphohydrolase (rxn00137_c0), EC 3.1.3.7
   H2O + Adenosine 3-5-bisphosphate => Phosphate + AMP  (cytosol)
   Genes: SAMCFNEI73_RS25425 and SAMCFNEI73_RS13710

165. FMNH2-dependent monooxygenase (butanesulfonate) (rxn08470_c0), EC 1.14.14.5
   O2 + FMNH2 + butanesulfonate => H2O + FMN + H+ + Sulfite + Butanal  (cytosol)
   Genes: SAMCFNEI73_RS20405 and SAMCFNEI73_RS13905 and SAMCFNEI73_RS28580

166. 2-Acetolactate methylmutase (rxn02187_c0), EC 5.4.99.3
   ALCTT <=> 2-Oxo-3-hydroxyisovalerate  (cytosol)
   Genes: SAMCFNEI73_RS11295

167. 3-Oxooctodecanoyl-ACP:malonyl-[acyl-carrier-protein] C-acyltransferase (decarboxylating) (rxn05460_c0), EC 2.3.1.0
   hexadecanoyl-acp + Malonyl-acyl-carrierprotein- => CO2 + ACP + 3-Oxooctodecanoyl-ACP  (cytosol)
   Genes: SAMCFNEI73_RS10495 and SAMCFNEI73_RS19290 and SAMCFNEI73_RS06255 and SAMCFNEI73_RS06190 and SAMCFNEI73_RS05745

168. 3-Hydroxyoctodecanoyl-ACP:NADP+ oxidoreductase (rxn05461_c0), EC 1.1.1.0
   NADPH + H+ + 3-Oxooctodecanoyl-ACP <=> NADP + 3-Hydroxyoctodecanoyl-ACP  (cytosol)
   Genes: SAMCFNEI73_RS17635 and SAMCFNEI73_RS30350 and SAMCFNEI73_RS22170 and SAMCFNEI73_RS29190 and SAMCFNEI73_RS18205 and SAMCFNEI73_RS05735 and SAMCFNEI73_RS23150 and SAMCFNEI73_RS29325 and SAMCFNEI73_RS25725 and SAMCFNEI73_RS23645 and SAMCFNEI73_RS31065 and SAMCFNEI73_RS28295 and SAMCFNEI73_RS11235 and SAMCFNEI73_RS06250 and SAMCFNEI73_RS19860 and SAMCFNEI73_RS22995 and SAMCFNEI73_RS29425 and SAMCFNEI73_RS25730 and SAMCFNEI73_RS31025 and SAMCFNEI73_RS28805 and SAMCFNEI73_RS18660 and SAMCFNEI73_RS30380 and SAMCFNEI73_RS29025 and SAMCFNEI73_RS31060 and SAMCFNEI73_RS23655

169. rxn04132 (rxn04132_c0)
   H2O + 5-Hydroxyisourate => CO2 + H+ + (R)-Allantoin  (cytosol)

170. D-glucose aldose-ketose-isomerase (rxn00223_c0), EC 5.3.1.5
   D-Glucose <=> D-Fructose  (cytosol)
   Genes: SAMCFNEI73_RS15925

171. ATP:D-fructose 6-phosphotransferase (rxn00547_c0), EC 2.7.1.1, 2.7.1.4
   ATP + D-Fructose <=> ADP + H+ + D-fructose-6-phosphate  (cytosol)
   Genes: SAMCFNEI73_RS00960 and SAMCFNEI73_RS02350

172. D-mannose-6-phosphate aldose-ketose-isomerase (rxn00559_c0), EC 5.3.1.8
   D-mannose-6-phosphate <=> D-fructose-6-phosphate  (cytosol)
   Genes: SAMCFNEI73_RS04280

173. diphosphate:D-fructose-6-phosphate 1-phosphotransferase (rxn00551_c0), EC 2.7.1.90
   PPi + D-fructose-6-phosphate <=> Phosphate + H+ + D-fructose-1,6-bisphosphate  (cytosol)
   Genes: SAMCFNEI73_RS11900

174. D-glucose-6-phosphate aldose-ketose-isomerase (rxn00558_c0), EC 5.3.1.9
   D-glucose-6-phosphate <=> D-fructose-6-phosphate  (cytosol)
   Genes: SAMCFNEI73_RS02355

175. ATP:5-dehydro-2-deoxy-D-gluconate 6-phosphotransferase (rxn03932_c0)
   ATP + DKH <=> ADP + H+ + DKHP  (cytosol)
   Genes: SAMCFNEI73_RS01720 and SAMCFNEI73_RS01735

176. FACOAL140(ISO) (rxn05247_c0), EC 6.2.1.3
   ATP + CoA + fa1 => PPi + AMP + fa1coa  (cytosol)
   Genes: SAMCFNEI73_RS28800 and SAMCFNEI73_RS31245 and SAMCFNEI73_RS02360 and SAMCFNEI73_RS05830 and SAMCFNEI73_RS28110

177. 4-methyl-trans-pent-2-enoyl-ACP:NAD+ oxidoreductase (A-specific) (rxn05445_c0), EC 1.3.1.0
   NADH + H+ + 4-methyl-trans-pent-2-enoyl-ACP => NAD + 4-methyl-pentanoyl-ACP  (cytosol)
   Genes: SAMCFNEI73_RS11095 and SAMCFNEI73_RS04520 and SAMCFNEI73_RS01315

178. 4-methyl-pentanoyl-ACP:malonyl-[acyl-carrier-protein] C-acyltransferase (decarboxylating) (rxn05413_c0), EC 2.3.1.0
   Malonyl-acyl-carrierprotein- + 4-methyl-pentanoyl-ACP => CO2 + ACP + 6-methyl-3-oxo-heptanoyl-ACP  (cytosol)
   Genes: SAMCFNEI73_RS10495 and SAMCFNEI73_RS19290 and SAMCFNEI73_RS06255 and SAMCFNEI73_RS06190 and SAMCFNEI73_RS05745

179. 6-methyl-3-oxo-heptanoyl-ACP:NADP+ oxidoreductase (rxn05414_c0), EC 1.1.1.0
   NADPH + H+ + 6-methyl-3-oxo-heptanoyl-ACP <=> NADP + 6-methyl-3-hydroxy-heptanoyl-ACP  (cytosol)
   Genes: SAMCFNEI73_RS17635 and SAMCFNEI73_RS30350 and SAMCFNEI73_RS22170 and SAMCFNEI73_RS29190 and SAMCFNEI73_RS18205 and SAMCFNEI73_RS05735 and SAMCFNEI73_RS23150 and SAMCFNEI73_RS29325 and SAMCFNEI73_RS25725 and SAMCFNEI73_RS23645 and SAMCFNEI73_RS31065 and SAMCFNEI73_RS11235 and SAMCFNEI73_RS06250 and SAMCFNEI73_RS28295 and SAMCFNEI73_RS19860 and SAMCFNEI73_RS22995 and SAMCFNEI73_RS25730 and SAMCFNEI73_RS29425 and SAMCFNEI73_RS31025 and SAMCFNEI73_RS28805 and SAMCFNEI73_RS30380 and SAMCFNEI73_RS18660 and SAMCFNEI73_RS31060 and SAMCFNEI73_RS29025 and SAMCFNEI73_RS23655

180. 12-methyl-trans-tridec-2-enoyl-ACP:NAD+ oxidoreductase (A-specific) (rxn05449_c0), EC 1.3.1.0
   NADH + H+ + 12-methyl-trans-tridec-2-enoyl-ACP => NAD + 12-methyl-tridecanoyl-ACP  (cytosol)
   Genes: SAMCFNEI73_RS11095 and SAMCFNEI73_RS04520 and SAMCFNEI73_RS01315

181. 12-methyl-tridecanoyl-ACP:malonyl-[acyl-carrier-protein] C-acyltransferase (decarboxylating) (rxn05429_c0), EC 2.3.1.0
   Malonyl-acyl-carrierprotein- + 12-methyl-tridecanoyl-ACP => CO2 + ACP + 14-methyl-3-oxo-pentadecanoyl-ACP  (cytosol)
   Genes: SAMCFNEI73_RS10495 and SAMCFNEI73_RS19290 and SAMCFNEI73_RS06255 and SAMCFNEI73_RS06190 and SAMCFNEI73_RS05745

182. 14-methyl-3-oxo-pentadecanoyl-ACP:NADP+ oxidoreductase (rxn05430_c0), EC 1.1.1.0
   NADPH + H+ + 14-methyl-3-oxo-pentadecanoyl-ACP <=> NADP + 14-methyl-3-hydroxy-pentadecanoyl-ACP  (cytosol)
   Genes: SAMCFNEI73_RS17635 and SAMCFNEI73_RS30350 and SAMCFNEI73_RS22170 and SAMCFNEI73_RS29190 and SAMCFNEI73_RS18205 and SAMCFNEI73_RS05735 and SAMCFNEI73_RS23150 and SAMCFNEI73_RS29325 and SAMCFNEI73_RS25725 and SAMCFNEI73_RS23645 and SAMCFNEI73_RS31065 and SAMCFNEI73_RS06250 and SAMCFNEI73_RS11235 and SAMCFNEI73_RS28295 and SAMCFNEI73_RS19860 and SAMCFNEI73_RS22995 and SAMCFNEI73_RS25730 and SAMCFNEI73_RS29425 and SAMCFNEI73_RS31025 and SAMCFNEI73_RS28805 and SAMCFNEI73_RS30380 and SAMCFNEI73_RS18660 and SAMCFNEI73_RS31060 and SAMCFNEI73_RS29025 and SAMCFNEI73_RS23655

183. peptide-methionine:thioredoxin-disulfide S-oxidoreductase (rxn07438_c0), EC 1.8.4.12
   H2O + trdox + Peptide-L-methionine <=> trdrd + Peptide-L-methionine (R)-S-oxide  (cytosol)
   Genes: SAMCFNEI73_RS14895

184. Glycerone phosphate phosphohydrolase (alkaline optimum) (rxn00743_c0), EC 3.1.3.1, 3.1.3.2
   H2O + Glycerone-phosphate => Phosphate + Glycerone  (cytosol)
   Genes: SAMCFNEI73_RS03750 and SAMCFNEI73_RS29865 and SAMCFNEI73_RS30155 and SAMCFNEI73_RS29830 and SAMCFNEI73_RS21085 and SAMCFNEI73_RS11125 and SAMCFNEI73_RS08985 and SAMCFNEI73_RS29700 and SAMCFNEI73_RS29690 and SAMCFNEI73_RS09035 and SAMCFNEI73_RS19475 and SAMCFNEI73_RS29845 and SAMCFNEI73_RS17005 and SAMCFNEI73_RS14665 and SAMCFNEI73_RS17965 and SAMCFNEI73_RS29730 and SAMCFNEI73_RS06555 and SAMCFNEI73_RS29835

185. glycerol-3-phosphate: acyl-coa acyltransferase (16:0) (rxn10202_c0), EC 2.3.1.15
   H+ + Glycerol-3-phosphate + Palmitoyl-CoA => CoA + 1-hexadecanoyl-sn-glycerol 3-phosphate  (cytosol)
   Genes: SAMCFNEI73_RS06800 and SAMCFNEI73_RS06185

186. palmitoyl-1-acylglycerol-3-phosphate O-acyltransferase (rxn10211_c0), EC 2.3.1.51
   Palmitoyl-CoA + 1-hexadecanoyl-sn-glycerol 3-phosphate => CoA + 1,2-dihexadecanoyl-sn-glycerol 3-phosphate  (cytosol)
   Genes: SAMCFNEI73_RS02000 and SAMCFNEI73_RS14540 and SAMCFNEI73_RS02380

187. 4a-hydroxytetrahydrobiopterin hydro-lyase (rxn03236_c0), EC 4.2.1.96
   4a-Hydroxytetrahydrobiopterin <=> H2O + Dihydrobiopterin  (cytosol)
   Genes: SAMCFNEI73_RS17225

188. FACOAL170(ISO) (rxn05252_c0), EC 6.2.1.3
   ATP + CoA + fa11 => PPi + AMP + fa11coa  (cytosol)
   Genes: SAMCFNEI73_RS28800 and SAMCFNEI73_RS31245 and SAMCFNEI73_RS02360 and SAMCFNEI73_RS05830 and SAMCFNEI73_RS28110

189. FACOAL150(ISO) (rxn05249_c0), EC 6.2.1.3
   ATP + CoA + fa3 => PPi + AMP + fa3coa  (cytosol)
   Genes: SAMCFNEI73_RS28800 and SAMCFNEI73_RS31245 and SAMCFNEI73_RS02360 and SAMCFNEI73_RS05830 and SAMCFNEI73_RS28110

190. Dihydrolipoamide:NAD+ oxidoreductase (rxn01241_c0), EC 1.8.1.4
   NAD + Dihydrolipoamide <=> NADH + H+ + Lipoamide  (cytosol)
   Genes: SAMCFNEI73_RS16135 or SAMCFNEI73_RS16735 or (SAMCFNEI73_RS07555 and SAMCFNEI73_RS29450)

191. 8-methyl-trans-non-2-enoyl-ACP:NAD+ oxidoreductase (A-specific) (rxn05447_c0), EC 1.3.1.0
   NADH + H+ + 8-methyl-trans-non-2-enoyl-ACP => NAD + 8-methyl-nonanoyl-ACP  (cytosol)
   Genes: SAMCFNEI73_RS11095 and SAMCFNEI73_RS04520 and SAMCFNEI73_RS01315

192. 8-methyl-nonanoyl-ACP:malonyl-[acyl-carrier-protein] C-acyltransferase (decarboxylating) (rxn05421_c0), EC 2.3.1.0
   Malonyl-acyl-carrierprotein- + 8-methyl-nonanoyl-ACP => CO2 + ACP + 10-methyl-3-oxo-undecanoyl-ACP  (cytosol)
   Genes: SAMCFNEI73_RS10495 and SAMCFNEI73_RS19290 and SAMCFNEI73_RS06255 and SAMCFNEI73_RS06190 and SAMCFNEI73_RS05745

193. 10-methyl-3-oxo-undecanoyl-ACP:NADP+ oxidoreductase (rxn05422_c0), EC 1.1.1.0
   NADPH + H+ + 10-methyl-3-oxo-undecanoyl-ACP <=> NADP + 10-methyl-3-hydroxy-undecanoyl-ACP  (cytosol)
   Genes: SAMCFNEI73_RS17635 and SAMCFNEI73_RS30350 and SAMCFNEI73_RS22170 and SAMCFNEI73_RS29190 and SAMCFNEI73_RS18205 and SAMCFNEI73_RS05735 and SAMCFNEI73_RS23150 and SAMCFNEI73_RS29325 and SAMCFNEI73_RS25725 and SAMCFNEI73_RS23645 and SAMCFNEI73_RS31065 and SAMCFNEI73_RS06250 and SAMCFNEI73_RS28295 and SAMCFNEI73_RS11235 and SAMCFNEI73_RS19860 and SAMCFNEI73_RS22995 and SAMCFNEI73_RS29425 and SAMCFNEI73_RS25730 and SAMCFNEI73_RS31025 and SAMCFNEI73_RS28805 and SAMCFNEI73_RS18660 and SAMCFNEI73_RS30380 and SAMCFNEI73_RS29025 and SAMCFNEI73_RS31060 and SAMCFNEI73_RS23655

194. 1,4-alpha-glucan-branching enzyme (rxn05740_c0)
   Phosphate + Glycogen <=> Glucose-1-phosphate + glycogen(n-1)  (cytosol)
   Genes: SAMCFNEI73_RS15665

195. rxn00847 (rxn00847_c0), EC 1.1.99.8
   Pyrroloquinoline-quinone + Methanol => Formaldehyde + PQQH2  (cytosol)
   Genes: SAMCFNEI73_RS23490 and SAMCFNEI73_RS00445

196. rxn04133 (rxn04133_c0)
   H2O + 5-Hydroxyisourate => CO2 + H+ + Allantoin  (cytosol)

197. Nomega,Nomega'-dimethyl-L-arginine dimethylamidohydrolase (rxn01819_c0), EC 3.5.3.18
   H2O + NG,NG-Dimethyl-L-arginine => Citrulline + (CH3)2NH  (cytosol)
   Genes: SAMCFNEI73_RS26010

198. Acetamide amidohydrolase (rxn00231_c0), EC 3.5.1.4
   H2O + Acetamide => NH3 + Acetate  (cytosol)
   Genes: SAMCFNEI73_RS14345 and SAMCFNEI73_RS13750

199. Cystathionine L-homocysteine-lyase (deaminating) (rxn00950_c0), EC 4.4.1.8
   H2O + Cystathionine => NH3 + Pyruvate + Homocysteine  (cytosol)
   Genes: SAMCFNEI73_RS14065 and SAMCFNEI73_RS07695

200. 2-Acetolactate pyruvate-lyase (carboxylating) (rxn02185_c0), EC 2.2.1.6
   TPP + ALCTT <=> Pyruvate + 2-Hydroxyethyl-ThPP  (cytosol)
   Genes: SAMCFNEI73_RS11480 and SAMCFNEI73_RS30585 and SAMCFNEI73_RS11485

201. (S)-2-Aceto-2-hydroxybutanoate pyruvate-lyase (carboxylating) (rxn03194_c0), EC 2.2.1.6
   2-Oxobutyrate + 2-Hydroxyethyl-ThPP <=> TPP + 2-Aceto-2-hydroxybutanoate  (cytosol)
   Genes: SAMCFNEI73_RS11480 and SAMCFNEI73_RS30585 and SAMCFNEI73_RS11485

202. trans-Octodec-2-enoyl-ACP:NAD+ oxidoreductase (A-specific) (rxn05464_c0), EC 1.3.1.0
   NADH + H+ + trans-Octodec-2-enoyl-ACP => NAD + Octodecanoyl-ACP  (cytosol)
   Genes: SAMCFNEI73_RS11095 and SAMCFNEI73_RS04520 and SAMCFNEI73_RS01315

203. 2-Methylpropanoyl-CoA:oxygen 2,3-oxidoreductase (rxn01923_c0), EC 1.3.99.2
   O2 + 2 Isobutyryl-CoA => 2 H2O + 2 Methacrylyl-CoA  (cytosol)
   Genes: SAMCFNEI73_RS12110

204. rxn12008 (rxn12008_c0), EC 2.5.1.-
   Isopentenyldiphosphate + all-trans-Heptaprenyl diphosphate => PPi + H+ + Farnesylfarnesylgeraniol  (cytosol)

205. menaquinone biosynthesis protein-related (rxn04675_c0), EC 2.5.1.64, 4.1.1.71, 4.1.3.-
   2-Oxoglutarate + H+ + Isochorismate => CO2 + Pyruvate + SHCHC  (cytosol)

206. S-Adenosyl-L-methionine hydrolase (rxn00125_c0), EC 3.3.1.2
   H+ + 5-Methylthioadenosine + L-Homoserine => H2O + S-Adenosyl-L-methionine  (cytosol)

207. Spermidine synthase (rxn13085_c0)
   S-Adenosyl-L-methionine + Putrescine => CO2 + 5-Methylthioadenosine + Spermidine  (cytosol)